Various types of N-glycan biosynthesis - Vigna radiata (mung bean)
KEGG pathway vra00513
Organism: Vigna radiata (mung bean) (Eukaryotes > Plants > Eudicots > Pea family)
Projected from a reference pathway through KEGG orthologs, so not all of it need apply to this organism.
Class: Metabolism > Glycan biosynthesis and metabolism

Reactions:
(Glc)3 (GlcNAc)2 (Man)9 (PP-Dol)1 + Protein asparagine => Dolichyl diphosphate + (Glc)3 (GlcNAc)2 (Man)9 (Asn)1. Protein asparagine + G00008 <=> Dolichyl diphosphate + G00009 (R05976, EC 2.4.99.18). Catalysed by dolichyl-diphosphooligosaccharide---protein glycosyltransferase subunit 4: 106761612, 106775857; dolichyl-diphosphooligosaccharide---protein glycosyltransferase: 106772365, 106772853; dolichyl-diphosphooligosaccharide---protein glycosyltransferase subunit 1 (ribophorin I): 106762522, 106772668; dolichyl-diphosphooligosaccharide---protein glycosyltransferase subunit 2 (ribophorin II): 106757764, 106769835; dolichyl-diphosphooligosaccharide---protein glycosyltransferase subunit DAD1/OST2: 106776982; dolichyl-diphosphooligosaccharide---protein glycosyltransferase subunit DDOST/WBP1: 106756618; dolichyl-diphosphooligosaccharide---protein glycosyltransferase subunit MAGT1/TUSC3: 106754375; oligosaccharyltransferase complex subunit OSTC: 106761227; transmembrane protein 258: 106767406; dolichyl-diphosphooligosaccharide--protein glycosyltransferase subunit KCP2: 106761840.
(GlcNAc)2 (Man)9 (Asn)1 => (GlcNAc)2 (Man)8 (Asn)1. H2O + G00011 <=> D-Mannose + G10694 (R06722, EC 3.2.1.209). Catalysed by endoplasmic reticulum Man9GlcNAc2 1,2-alpha-mannosidase: 106775885.
(GlcNAc)2 (Man)8 (Asn)1 => (GlcNAc)2 (Man)5 (Asn)1. G10694 + 3 H2O <=> G00012 + 3 D-Mannose (R12479, EC 3.2.1.113). Catalysed by mannosyl-oligosaccharide alpha-1,2-mannosidase: 106752658, 106767658.
(GlcNAc)2 (Man)5 (Asn)1 => (GlcNAc)3 (Man)5 (Asn)1. UDP-N-acetyl-D-glucosamine + G00012 <=> UDP + G00013 (R05983, EC 2.4.1.101). Catalysed by alpha-1,3-mannosyl-glycoprotein beta-1,2-N-acetylglucosaminyltransferase: 106762020.
(GlcNAc)3 (Man)5 (Asn)1 => (GlcNAc)3 (Man)3 (Asn)1. G00013 + 2 H2O <=> G00014 + 2 alpha-D-Mannose (R05984, EC 3.2.1.114). Catalysed by alpha-mannosidase II: 106770832.
(GlcNAc)3 (Man)3 (Asn)1 => (GlcNAc)4 (Man)3 (Asn)1. UDP-N-acetyl-D-glucosamine + G00014 <=> UDP + G00015 (R05985, EC 2.4.1.143). Catalysed by alpha-1,6-mannosyl-glycoprotein beta-1,2-N-acetylglucosaminyltransferase: 106769957.
(GlcNAc)4 (Man)3 (Asn)1 => (GlcNAc)4 (Man)3 (Xyl)1 (Asn)1. UDP-D-xylose + G00015 <=> UDP + G00179 (R06016, EC 2.4.2.38). Catalysed by glycoprotein 2-beta-D-xylosyltransferase: 106776281.
(GlcNAc)4 (Man)3 (Xyl)1 (Asn)1 => (GlcNAc)4 (LFuc)1 (Man)3 (Xyl)1 (Asn)1. GDP-L-fucose + G00179 <=> GDP + G13056 (R09318, EC 2.4.1.214). Catalysed by glycoprotein 3-alpha-L-fucosyltransferase: 106768760.
(GlcNAc)3 (LFuc)1 (Man)3 (Asn)1 => (GlcNAc)3 (LFuc)2 (Man)3. GDP-L-fucose + G10770 <=> GDP + G05477 (R11318, EC 2.4.1.214). Catalysed by glycoprotein 3-alpha-L-fucosyltransferase: 106768760.
UDP-N-acetyl-D-glucosamine + N-Acetyl-D-glucosaminyldiphosphodolichol <=> UDP + N,N'-Chitobiosyldiphosphodolichol (R05970, EC 2.4.1.141). Catalysed by beta-1,4-N-acetylglucosaminyltransferase: 106774201; beta-1,4-N-acetylglucosaminyltransferase: 106777043.
GDP-D-mannose + N,N'-Chitobiosyldiphosphodolichol <=> GDP + G00003 (R05972, EC 2.4.1.142). Catalysed by beta-1,4-mannosyltransferase: 106762646.
GDP-D-mannose + G00003 <=> GDP + G00004 (R05973, EC 2.4.1.132). Catalysed by alpha-1,3/alpha-1,6-mannosyltransferase: 106778117.
G00005 + GDP-D-mannose <=> G10526 + GDP (R06127, EC 2.4.1.131). Catalysed by alpha-1,2-mannosyltransferase: 106754940.
G10526 + GDP-D-mannose <=> G00006 + GDP (R06128, EC 2.4.1.131). Catalysed by alpha-1,2-mannosyltransferase: 106754940.
GDP-D-mannose + G00004 <=> GDP + G00005 (R06238, EC 2.4.1.257). Catalysed by alpha-1,3/alpha-1,6-mannosyltransferase: 106778117.
Dolichyl phosphate D-mannose + G00006 <=> Dolichyl phosphate + G10595 (R06258, EC 2.4.1.258). Catalysed by alpha-1,3-mannosyltransferase: 106758012.
Dolichyl phosphate D-mannose + G10596 <=> Dolichyl phosphate + G10597 (R06260, EC 2.4.1.260). Catalysed by alpha-1,6-mannosyltransferase: 106774197.
Dolichyl phosphate D-mannose + G10597 <=> Dolichyl phosphate + G00007 (R06261, EC 2.4.1.261). Catalysed by alpha-1,2-mannosyltransferase: 106759927.

Interactions and regulation (reference wiring, genes placed by orthology):
106775885 [MAN1B] is linked to 106752658 [MAN1A_C]/106767658 [MAN1A_C] (relation type not given).
106752658 [MAN1A_C]/106767658 [MAN1A_C] is linked to 106762020 [MGAT1] (relation type not given).
106762020 [MGAT1] is linked to 106770832 [MAN2] (relation type not given).
106770832 [MAN2] is linked to 106769957 [MGAT2] (relation type not given).
106769957 [MGAT2] is linked to 106776281 [XYLT] (relation type not given).
106776281 [XYLT] is linked to 106768760 [glycoprotein 3-alpha-L-fucosyltransferase] (relation type not given).
106768760 [glycoprotein 3-alpha-L-fucosyltransferase] is linked to 106778001 [GALT1] and 106759380 [HEXA_B] group (106759380 [HEXA_B], 106759878 [HEXA_B], 106760571 [HEXA_B], 106770777 [HEXA_B]) (relation type not given).
106778001 [GALT1] is linked to 106770892 [FUT13] (relation type not given).
106770892 [FUT13] is linked to 106759380 [HEXA_B] group (relation type not given).

Other genes on the map:
106778001: beta-1,3-galactosyltransferase GALT1 [K14413; EC 2.4.1.-]
106770892: alpha-(1,4)-fucosyltransferase [K14412; EC 2.4.1.65]
106759380: beta-hexosaminidase 1 isoform X2 [K12373; EC 3.2.1.52]
106759878: beta-hexosaminidase 2 [K12373; EC 3.2.1.52]
106760571: beta-hexosaminidase 2 isoform X1 [K12373; EC 3.2.1.52]
106770777: beta-hexosaminidase 1 isoform X3 [K12373; EC 3.2.1.52]

Modules complete in this genome:
N-glycosylation by oligosaccharyltransferase (M00072)
